L-tryptophan biosynthesis in Massilia oculi

Class: Amino-acid biosynthesis. Proteins placed by automatic annotation (unreviewed entries).

Sub-pathway: L-tryptophan from chorismate
Step 1 of 5: anthranilate synthase (EC 4.1.3.27). Genes: trpE (DIR46_10460, A0A2S2DHK5)
  chorismate + L-glutamine = anthranilate + pyruvate + L-glutamate + H(+) [RHEA:21732]
Step 2 of 5: anthranilate phosphoribosyltransferase (EC 2.4.2.18). Genes: trpD (DIR46_10470, A0A2S2DIV6)
  N-(5-phospho-beta-D-ribosyl)anthranilate + diphosphate = 5-phospho-alpha-D-ribose 1-diphosphate + anthranilate [RHEA:11768]
Step 3 of 5: phosphoribosylanthranilate isomerase (EC 5.3.1.24). Genes: trpF (DIR46_20415, A0A2S2DMG1)
  N-(5-phospho-beta-D-ribosyl)anthranilate = 1-(2-carboxyphenylamino)-1-deoxy-D-ribulose 5-phosphate [RHEA:21540]
Step 4 of 5: indole-3-glycerol-phosphate synthase (EC 4.1.1.48). Genes: trpC (DIR46_10475, A0A2S2DHI8)
  1-(2-carboxyphenylamino)-1-deoxy-D-ribulose 5-phosphate + H(+) = (1S,2R)-1-C-(indol-3-yl)glycerol 3-phosphate + CO2 + H2O [RHEA:23476]
Step 5 of 5: tryptophan synthase (EC 4.2.1.20). Genes: trpA (DIR46_20425, A0A2S2DML4), trpB (DIR46_20420, A0A2S2DP06)
  (1S,2R)-1-C-(indol-3-yl)glycerol 3-phosphate + L-serine = D-glyceraldehyde 3-phosphate + L-tryptophan + H2O [RHEA:10532]
